L-threonine biosynthesis in Actinacidiphila guanduensis

Class: Amino-acid biosynthesis. Proteins placed by automatic annotation (unreviewed entries).

Sub-pathway: L-threonine from L-aspartate
Step 1 of 5: aspartate kinase (EC 2.7.2.4). Genes: SAMN05216259_102408 (A0A1G9Y498)
  L-aspartate + ATP = 4-phospho-L-aspartate + ADP [RHEA:23776]
Step 2 of 5: aspartate-semialdehyde dehydrogenase (EC 1.2.1.11). Genes: asd (SAMN05216259_12044, A0A1H0QXZ7)
  L-aspartate 4-semialdehyde + phosphate + NADP(+) = 4-phospho-L-aspartate + NADPH + H(+) [RHEA:24284]
Step 3 of 5: homoserine dehydrogenase (EC 1.1.1.3). Genes: SAMN05216259_103148 (A0A1G9ZGH4)
  L-homoserine + NAD(+) = L-aspartate 4-semialdehyde + NADH + H(+) [RHEA:15757]
  L-homoserine + NADP(+) = L-aspartate 4-semialdehyde + NADPH + H(+) [RHEA:15761]
Step 4 of 5: homoserine kinase (EC 2.7.1.39). Genes: thrB (SAMN05216259_103146, A0A1G9ZFV8)
  L-homoserine + ATP = O-phospho-L-homoserine + ADP + H(+) [RHEA:13985]
Step 5 of 5: threonine synthase (EC 4.2.3.1). Genes: SAMN05216259_103147 (A0A1G9ZFZ2)
  O-phospho-L-homoserine + H2O = L-threonine + phosphate [RHEA:10840]
